# RNA processing > organelle machinery > RNA modification > C-to-U RNA editing > PPR-type RNA editing factor activities > RNA editing factor (MEF13)

Organism: Petunia axillaris
Source: MapMan bin assignment (PLAZA 5.0)

Genes assigned to this bin (1):
- Peaxi162Scf01242g00002

Identifier: 16.11.3.3.4.11
Parent bin: RNA processing > organelle machinery > RNA modification > C-to-U RNA editing > PPR-type RNA editing factor activities
